GMP biosynthesis in Bifidobacterium parmae

Class: Purine metabolism. Proteins placed by automatic annotation (unreviewed entries).

Sub-pathway: GMP from XMP (L-Gln route)
Step 1 of 1: GMP synthase (glutamine-hydrolyzing) (EC 6.3.5.2). Genes: guaA (Uis4E_0301, A0A2N5J5G5)
  XMP + L-glutamine + ATP + H2O = GMP + L-glutamate + AMP + diphosphate + 2 H(+) [RHEA:11680]
